Peptidoglycan recycling in Nostoc punctiforme PCC 73102

Class: Cell wall biogenesis. Proteins placed by automatic annotation (unreviewed entries).

Member: anhydro-N-acetylmuramic acid kinase (EC 2.7.1.170). Genes: anmK (Npun_R0295, B2J4V8)
  1,6-anhydro-N-acetyl-beta-muramate + ATP + H2O = N-acetyl-D-muramate 6-phosphate + ADP + H(+) [RHEA:24952]
